Plant polysaccharide degradation in Dorea longicatena ERR1022383
Subsystem of AGORA2 Dorea longicatena ERR1022383, a genome-scale metabolic model of Dorea longicatena ERR1022383, version 2.01. It holds 10 reactions and 20 genes.

1. arabinotriose arabinosidase (ARABASE3e), EC 3.2.1.55
   Arabinotriose + 2 H2O → 3 L-arabinose  (extracellular space)
   Genes: (ERR1022383.contigs.RAST.CDS.13533 or ERR1022383.contigs.RAST.CDS.3015 or ERR1022383.contigs.RAST.CDS.13531) or ERR1022383.contigs.RAST.CDS.8090
   MetaNetX MNXR80461

2. Inulin degradation by beta-2->1-fructanase (INULINASE)
   29 H2O + Chicory inulin → 29 D-Fructose + D-glucose  (cytosol)

3. Beta-2-1 fructan degradation, extracellular (KESTOASEe), EC 3.2.1.65
   2 H2O + Kestose (2 fru, 1 glc inulin-type fructo-oligosaccharide) → 2 D-Fructose + D-glucose  (extracellular space)

4. Beta-2-1 fructan degradation, extracellular (KESTOPTASEe), EC 3.2.1.65
   4 H2O + Kestopentaose (4 fru, 1 glc inulin-type fructo-oligosaccharide) → 4 D-Fructose + D-glucose  (extracellular space)

5. Beta-2-1 fructan degradation, extracellular (KESTOTTRASEe), EC 3.2.1.65
   3 H2O + Kestotetraose (3 fru, 1 glc inulin-type fructo-oligosaccharide) → 3 D-Fructose + D-glucose  (extracellular space)

6. a-galactosidase (stachyose) (STYSGH), EC 3.2.1.22
   H2O + Stachyose ⇌ D-Galactose + Raffinose  (cytosol)
   Genes: ERR1022383.contigs.RAST.CDS.1589 or ERR1022383.contigs.RAST.CDS.13616 or ERR1022383.contigs.RAST.CDS.6663 or ERR1022383.contigs.RAST.CDS.10729 or ERR1022383.contigs.RAST.CDS.12824 or ERR1022383.contigs.RAST.CDS.16378
   MetaNetX MNXR35877

7. Raffinose galactohydrolase (RAFGH), EC 3.2.1.22
   H2O + Raffinose → D-Galactose + Sucrose  (cytosol)
   Genes: ERR1022383.contigs.RAST.CDS.16378 or ERR1022383.contigs.RAST.CDS.12824 or ERR1022383.contigs.RAST.CDS.10729 or ERR1022383.contigs.RAST.CDS.13616 or ERR1022383.contigs.RAST.CDS.6663 or ERR1022383.contigs.RAST.CDS.1589
   MetaNetX MNXR32322

8. sucrose hydrolyzing enzyme (SUCR), EC 3.2.1.26
   H2O + Sucrose → D-Fructose + D-glucose  (cytosol)
   Genes: ERR1022383.contigs.RAST.CDS.7718 or ERR1022383.contigs.RAST.CDS.768 or ERR1022383.contigs.RAST.CDS.7649
   MetaNetX MNXR93687

9. raffinose hydrolyzing enzyme (RAFH), EC 3.2.1.26
   H2O + Raffinose → D-Fructose + Melibiose  (cytosol)
   Genes: ERR1022383.contigs.RAST.CDS.92 or ERR1022383.contigs.RAST.CDS.11127 or ERR1022383.contigs.RAST.CDS.15137 or ERR1022383.contigs.RAST.CDS.719 or ERR1022383.contigs.RAST.CDS.15127 or ERR1022383.contigs.RAST.CDS.521 or ERR1022383.contigs.RAST.CDS.7219
   MetaNetX MNXR84097

10. a-galactosidase (melibiose) (GALS3), EC 3.2.1.22
   H2O + Melibiose → D-Galactose + D-glucose  (cytosol)
   Genes: ERR1022383.contigs.RAST.CDS.10729 or ERR1022383.contigs.RAST.CDS.1589 or ERR1022383.contigs.RAST.CDS.6663 or ERR1022383.contigs.RAST.CDS.13616 or ERR1022383.contigs.RAST.CDS.12824 or ERR1022383.contigs.RAST.CDS.16378
   MetaNetX MNXR93706